L-leucine biosynthesis in Actinoalloteichus hoggarensis

Class: Amino-acid biosynthesis. Proteins placed by automatic annotation (unreviewed entries).

Sub-pathway: L-leucine from 3-methyl-2-oxobutanoate
Step 1 of 4: 2-isopropylmalate synthase (EC 2.3.3.13). Genes: leuA1 (AHOG_01040, A0A221VWI0)
  3-methyl-2-oxobutanoate + acetyl-CoA + H2O = (2S)-2-isopropylmalate + CoA + H(+) [RHEA:21524]
Step 2 of 4: 3-isopropylmalate dehydratase (EC 4.2.1.33). Genes: leuD (AHOG_23740, A0A221W9S1), leuC (AHOG_23745, A0A221WAN5)
  (2R,3S)-3-isopropylmalate = (2S)-2-isopropylmalate [RHEA:32287]
Step 3 of 4: 3-isopropylmalate dehydrogenase (EC 1.1.1.85). Genes: leuB2 (AHOG_23805, A0A221WAP7)
  (2R,3S)-3-isopropylmalate + NAD(+) = 4-methyl-2-oxopentanoate + CO2 + NADH [RHEA:32271]
Step 4 of 4: branched-chain-amino-acid transaminase (EC 2.6.1.42). Genes: ilvE (AHOG_22975, A0A221W8H8)
  L-leucine + 2-oxoglutarate = 4-methyl-2-oxopentanoate + L-glutamate [RHEA:18321]
  L-valine + 2-oxoglutarate = 3-methyl-2-oxobutanoate + L-glutamate [RHEA:24813]
  L-isoleucine + 2-oxoglutarate = (S)-3-methyl-2-oxopentanoate + L-glutamate [RHEA:24801]
